L-serine biosynthesis in Sphingobium herbicidovorans NBRC 16415

Class: Amino-acid biosynthesis. Proteins placed by automatic annotation (unreviewed entries).

Sub-pathway: L-serine from 3-phospho-D-glycerate
Step 1 of 3: phosphoglycerate dehydrogenase (EC 1.1.1.95); 2-oxoglutarate reductase (EC 1.1.1.399). Genes: BV98_000833 (A0A086PD74)
  (2R)-3-phosphoglycerate + NAD(+) = 3-phosphooxypyruvate + NADH + H(+) [RHEA:12641]
  (R)-2-hydroxyglutarate + NAD(+) = 2-oxoglutarate + NADH + H(+) [RHEA:49612]
Step 2 of 3: phosphoserine transaminase (EC 2.6.1.52). Genes: BV98_000834 (A0A086PD75)
  O-phospho-L-serine + 2-oxoglutarate = 3-phosphooxypyruvate + L-glutamate [RHEA:14329]
  4-(phosphooxy)-L-threonine + 2-oxoglutarate = (R)-3-hydroxy-2-oxo-4-phosphooxybutanoate + L-glutamate [RHEA:16573]
Step 3 of 3: phosphoserine phosphatase (EC 3.1.3.3). Genes: BV98_000963 (A0A086PCT6)
  O-phospho-L-serine + H2O = L-serine + phosphate [RHEA:21208]
  O-phospho-D-serine + H2O = D-serine + phosphate [RHEA:24873]
